Glyoxylate Metabolism in Streptomyces collinus Tu 365
Subsystem of EMBL GEMs Streptomyces collinus Tu 365, a genome-scale metabolic model of Streptomyces collinus Tu 365. It holds 5 reactions and 4 genes.
The model file names no subsystems; reactions are grouped by the subsystem or pathway that their identifiers have in BiGG, VMH, KEGG or MetaCyc, so a group may be only a fragment of its pathway.

1. Glyoxalate carboligase (GLXCL), EC 4.1.1.47
   2 Glyoxylate + H+ => 2-Hydroxy-3-oxopropanoate + CO2  (cytosol)
   Genes: WP_020943041.1

2. Glycerate kinase (GLYCK), EC 2.7.1.31
   ATP + (R)-Glycerate => 3-Phospho-D-glycerate + ADP + H+  (cytosol)
   Genes: WP_020943163.1

3. Glycolate dehydrogenase (NAD) (GLYCLTDx), EC 1.1.1.79
   Glyoxylate + H+ + NADH => Glycolate + NAD+  (cytosol)
   Genes: WP_020942400.1 or WP_020943291.1

4. Glycolate dehydrogenase (NADP) (GLYCLTDy), EC 1.1.1.79
   Glyoxylate + H+ + NADPH => Glycolate + NADP+  (cytosol)
   Genes: WP_020942400.1

5. OXACOAL, EC 6.2.1.8
   ATP + CoA + Oxalate => AMP + Oxalyl-CoA + Diphosphate  (cytosol)